Organism: Aspergillus fumigatus Af293. Proteins placed by automatic annotation (unreviewed entries).

Sub-pathway: phenylpyruvate from prephenate
Step 1 of 1: prephenate dehydratase (EC 4.2.1.51). Genes: AFUA_5G05690 (Q4WTQ1)
  prephenate + H(+) = 3-phenylpyruvate + CO2 + H2O [RHEA:21648]

Pathway: L-phenylalanine biosynthesis (amino-acid biosynthesis) in Aspergillus fumigatus Af293.
